Pathway: RNA polymerase - Methylophaga nitratireducenticrescens
KEGG pathway mej03020
Organism: Methylophaga nitratireducenticrescens (Prokaryotes > Bacteria > other Gammaproteobacteria > Methylophaga)
Derived from the reference map by orthology, which does not show that the pathway is active here.
Class: Genetic Information Processing > Transcription

Genes:
  rpoB (Q7A_2329): DNA-directed RNA polymerase subunit beta [K03043; EC 2.7.7.6]
  rpoC (Q7A_2328): DNA-directed RNA polymerase subunit beta' [K03046; EC 2.7.7.6]
  Q7A_2298: DNA-directed RNA polymerase subunit alpha [K03040; EC 2.7.7.6]
  Q7A_3038: DNA-directed RNA polymerase subunit omega [K03060; EC 2.7.7.6]
